Amino acid metabolism > biosynthesis > aspartate family > aspartate-derived amino acids > aspartate kinase
Davidia involucrata, MapMan bin assignment (PLAZA 5.0)

Identifier: 4.1.2.2.1
Parent bin: Amino acid metabolism > biosynthesis > aspartate family > aspartate-derived amino acids

Genes assigned to this bin (2):
- Dinv33284
- Dinv15387
